cGMP-PKG signaling pathway - Sarcophilus harrisii (Tasmanian devil)
KEGG pathway shr04022
Organism: Sarcophilus harrisii (Tasmanian devil) (Eukaryotes > Animals > Mammals > other Metatheria)
Projected from a reference pathway through KEGG orthologs, so not all of it need apply to this organism.
Class: Environmental Information Processing > Signal transduction

Cyclic GMP (cGMP) is the intracellular second messenger that mediates the action of nitric oxide (NO) and natriuretic peptides (NPs), regulating a broad array of physiologic processes. The elevated intracellular cGMP level exerts its physiological action through two forms of cGMP-dependent protein kinase (PKG), cGMP-regulated phosphodiesterases (PDE2, PDE3) and cGMP-gated cation channels, among which PKGs might be the primary mediator. PKG1 isoform-specific activation of established substrates leads to reduction of cytosolic calcium concentration and/or decrease in the sensitivity of myofilaments to Ca2+ (Ca2+-desensitization), resulting in smooth muscle relaxation. In cardiac myocyte, PKG directly phosphorylates a member of the transient potential receptor canonical channel family, TRPC6, suppressing this nonselective ion channel's Ca2+ conductance, G-alpha-q agonist-induced NFAT activation, and myocyte hypertrophic responses. PKG also opens mitochondrial ATP-sensitive K+ (mitoKATP) channels and subsequent release of ROS triggers cardioprotection.

[Interactions and regulation (reference wiring, genes placed by orthology)]
* AGTR1 group (AGTR1, EDNRA, EDNRB, ADRA1A, ADRA1B, ADRA2A, ADRA2B, ADRA2C) activates GNAQ/GNA11 and GNA12/GNA13.
* AGTR1 group indirectly activates TRPC6.
* GNAQ/GNA11 activates PLCB3 group (PLCB3, PLCB2, PLCB4, PLCB1).
* PLCB3 group activates D-myo-Inositol 1,4,5-trisphosphate.
* D-myo-Inositol 1,4,5-trisphosphate activates ITPR1/ITPR2/ITPR3.
* GNA12/GNA13 indirectly activates RHOA.
* RHOA activates ROCK1/ROCK2.
* ROCK1/ROCK2 inhibits PPP1CA group (PPP1CA, PPP1CC, PPP1CB, PPP1R12A) by phosphorylation.
* PPP1CA group inhibits MYL9 by phosphorylation.
* PPP3CC group (PPP3CC, PPP3CB, PPP3CA, PPP3R1) activates NFATC1 group (NFATC1, NFATC2, NFATC3, NFATC4) by dephosphorylation.
* NFATC1 group binds MEF2A group (MEF2A, MEF2B, MEF2C, MEF2D) and the complex of GATA4 + SRF.
* NFATC1 group induces expression of MYH6/100925998 [MYH6_7], NPPB and TRPC6.
* Calcium cation activates CALM2 group (CALM2, CALML4, CALM1, CALM3, 105750699 [CALM], 116419081 [CALM], 116423459 [CALM], 116423460 [CALM]).
* CALM2 group activates MYLK4/MYLK3.
* MYLK4/MYLK3 activates MYL9 by phosphorylation.
* NPPA activates NPR1.
* NPR1 activates 3',5'-Cyclic GMP.
* 3',5'-Cyclic GMP activates PRKG1/PRKG2, CNGA1/CNGB1 and PDE2A.
* 3',5'-Cyclic GMP inhibits PDE3A/PDE3B.
* PRKG1/PRKG2 activates SLC8A2/SLC8A3/SLC8A1, ATP1A2 group (ATP1A2, ATP1A3, ATP1A1, ATP1B4, ATP1B2, ATP1B1, ATP1B3, FXYD2, 100918637 [ATP1A]) and ATP2B3 group (ATP2B3, ATP2B1, ATP2B4, ATP2B2, 100930479 [ATP2B]).
* PRKG1/PRKG2 indirectly activates PRKCE.
* PRKG1/PRKG2 activates KCNMA1 group (KCNMA1, KCNU1, KCNMB1, KCNMB2, KCNMB3, KCNMB4), RGS2, GTF2I, IRAG1, PLN, CREB1 group (CREB1, ATF2, ATF4, CREB3L1, CREB3, CREB3L3, CREB3L4, CREB3L2, CREB5, ATF6B), BAD, VASP, RAF1 and PPP1CA group by phosphorylation.
* PRKG1/PRKG2 inhibits TRPC6, CACNA1D group (CACNA1D, CACNA1F, CACNA1S, 100926503 [CACNA1C]) and PLCB3 group by phosphorylation.
* RGS2 indirectly inhibits GNAQ/GNA11.
* KCNMA1 group inhibits CACNA1D group.
* IRAG1 inhibits ITPR1/ITPR2/ITPR3.
* PLN binds ATP2A1/ATP2A2/ATP2A3.
* PRKCE activates KCNJ8.
* RAF1 activates MAP2K1/MAP2K2 by phosphorylation.
* MAP2K1/MAP2K2 activates MAPK1/MAPK3 by phosphorylation.
* NPPB activates NPR1.
* NPPC activates NPR2.
* NPR2 activates 3',5'-Cyclic GMP.
* ADCY1 group (ADCY1, ADCY2, ADCY3, ADCY4, ADCY6, ADCY7, ADCY8, ADCY9) activates 3',5'-Cyclic AMP.
* Hydrogen peroxide indirectly activates PRKCE.
* PRKCE inhibits VDAC1 group (VDAC1, VDAC2, VDAC3, SLC25A4, SLC25A31, SLC25A6, PPIF).
* KNG1 activates BDKRB2.
* BDKRB2 activates GNAI2/GNAI1/GNAI3.
* GNAI2/GNAI1/GNAI3 activates PIK3CG/PIK3R5.
* PIK3CG/PIK3R5 activates AKT3/AKT1/AKT2.
* AKT3/AKT1/AKT2 activates NOS3 by phosphorylation.
* NOS3 activates Nitric oxide.
* Nitric oxide activates GUCY1A1 group (GUCY1A1, GUCY1A2, GUCY1B1, 100932257 [GUCY1B]).
* GUCY1A1 group activates 3',5'-Cyclic GMP.
* Adenosine activates ADORA1/ADORA3.
* ADORA1/ADORA3 activates GNAI2/GNAI1/GNAI3.
* OPRD1 activates GNAI2/GNAI1/GNAI3.
* INSR activates IRS1/IRS2/IRS4.
* IRS1/IRS2/IRS4 activates PIK3CG/PIK3R5.
* ADRB1/ADRB2/ADRB3 activates GNAI2/GNAI1/GNAI3.
* GNAI2/GNAI1/GNAI3 activates NOS3.

[Genes]
* AGTR1 (100927259): type-1 angiotensin II receptor [K04166]
* EDNRA (100918230): endothelin-1 receptor [K04197]
* EDNRB (100931399): endothelin receptor type B [K04198]
* ADRA1A (100931456): alpha-1A adrenergic receptor isoform X2 [K04135]
* ADRA1B (100933002): alpha-1B adrenergic receptor [K04136]
* ADRA2A (100929353): alpha-2A adrenergic receptor [K04138]
* ADRA2B (100926877): alpha-2B adrenergic receptor [K04139]
* ADRA2C (100927538): LOW QUALITY PROTEIN: alpha-2C adrenergic receptor [K04140]
* GNAQ (100916183): guanine nucleotide-binding protein G(q) subunit alpha isoform X1 [K04634]
* GNA11 (100920179): guanine nucleotide-binding protein subunit alpha-11 [K04635]
* GNA12 (100916443): guanine nucleotide-binding protein subunit alpha-12 [K04346]
* GNA13 (100932191): guanine nucleotide-binding protein subunit alpha-13 [K04639]
* TRPC6 (100934690): short transient receptor potential channel 6 isoform X1 [K04969]
* PPP3CC (100915297): serine/threonine-protein phosphatase 2B catalytic subunit gamma isoform isoform X2 [K04348; EC 3.1.3.16]
* PPP3CB (100917281): serine/threonine-protein phosphatase 2B catalytic subunit beta isoform isoform X1 [K04348; EC 3.1.3.16]
* PPP3CA (100918408): serine/threonine-protein phosphatase 2B catalytic subunit alpha isoform isoform X1 [K04348; EC 3.1.3.16]
* PPP3R1 (100918689): calcineurin subunit B type 1 isoform X2 [K06268]
* MEF2A (100917719): myocyte-specific enhancer factor 2A isoform X8 [K09260]
* MEF2B (100914180): myocyte-specific enhancer factor 2B isoform X1 [K09261]
* MEF2C (100932067): myocyte-specific enhancer factor 2C isoform X3 [K04454]
* MEF2D (100914053): myocyte-specific enhancer factor 2D isoform X1 [K09262]
* NFATC1 (100926364): nuclear factor of activated T-cells, cytoplasmic 1 isoform X1 [K04446]
* NFATC2 (100920251): nuclear factor of activated T-cells, cytoplasmic 2 isoform X2 [K17332]
* NFATC3 (100917473): nuclear factor of activated T-cells, cytoplasmic 3 isoform X1 [K17333]
* NFATC4 (100920502): nuclear factor of activated T-cells, cytoplasmic 4 [K17334]
* SRF (100932802): serum response factor isoform X1 [K04378]
* GATA4 (100921034): transcription factor GATA-4 isoform X1 [K09183]
* 100925998: myosin-7 isoform X1 [K17751]
* MYH6 (100935261): myosin-6 [K17751]
* NPPB (111719891): natriuretic peptides B [K12335]
* NPPA (100928886): natriuretic peptides A [K12334]
* NPR1 (100921526): atrial natriuretic peptide receptor 1 isoform X1 [K12323; EC 4.6.1.2]
* NPPC (116423492): C-type natriuretic peptide [K12336]
* NPR2 (100932333): atrial natriuretic peptide receptor 2 isoform X1 [K12324; EC 4.6.1.2]
* PRKG1 (100928746): cGMP-dependent protein kinase 1 isoform X1 [K07376; EC 2.7.11.12]
* PRKG2 (100927283): cGMP-dependent protein kinase 2 isoform X1 [K19477; EC 2.7.11.12]
* 100926503: voltage-dependent L-type calcium channel subunit alpha-1C isoform X1 [K04850]
* CACNA1D (100919750): voltage-dependent L-type calcium channel subunit alpha-1D isoform X1 [K04851]
* CACNA1F (100927554): voltage-dependent L-type calcium channel subunit alpha-1F [K04853]
* CACNA1S (100917433): voltage-dependent L-type calcium channel subunit alpha-1S [K04857]
* KCNMA1 (100922504): LOW QUALITY PROTEIN: calcium-activated potassium channel subunit alpha-1 [K04936]
* KCNU1 (100915819): potassium channel subfamily U member 1 isoform X1 [K05274]
* KCNMB1 (100920082): calcium-activated potassium channel subunit beta-1 [K04937]
* KCNMB2 (100931574): calcium-activated potassium channel subunit beta-2 [K04938]
* KCNMB3 (100933996): calcium-activated potassium channel subunit beta-3 [K04939]
* KCNMB4 (100921179): calcium-activated potassium channel subunit beta-4 [K04941]
* SLC8A2 (100914566): sodium/calcium exchanger 2 [K05849]
* SLC8A3 (100916944): sodium/calcium exchanger 3 isoform X1 [K05849]
* SLC8A1 (100930572): sodium/calcium exchanger 1 isoform X1 [K05849]
* ATP1A2 (100914130): sodium/potassium-transporting ATPase subunit alpha-2 [K01539; EC 7.2.2.13]
* 100918637: sodium/potassium-transporting ATPase subunit alpha-2-like isoform X2 [K01539; EC 7.2.2.13]
* ATP1A3 (100922123): sodium/potassium-transporting ATPase subunit alpha-3 [K01539; EC 7.2.2.13]
* ATP1A1 (100928210): sodium/potassium-transporting ATPase subunit alpha-1 [K01539; EC 7.2.2.13]
* ATP1B4 (100915285): protein ATP1B4 [K01540]
* ATP1B2 (100915426): sodium/potassium-transporting ATPase subunit beta-2 [K01540]
* ATP1B1 (100915602): sodium/potassium-transporting ATPase subunit beta-1 [K01540]
* ATP1B3 (100935132): sodium/potassium-transporting ATPase subunit beta-3 isoform X1 [K01540]
* FXYD2 (100929307): sodium/potassium-transporting ATPase subunit gamma isoform X2 [K01538]
* ATP2B3 (100914244): plasma membrane calcium-transporting ATPase 3 isoform X3 [K05850; EC 7.2.2.10]
* ATP2B1 (100921801): plasma membrane calcium-transporting ATPase 1 isoform X1 [K05850; EC 7.2.2.10]
* ATP2B4 (100922398): plasma membrane calcium-transporting ATPase 4 isoform X3 [K05850; EC 7.2.2.10]
* ATP2B2 (100926374): plasma membrane calcium-transporting ATPase 2 isoform X1 [K05850; EC 7.2.2.10]
* 100930479: plasma membrane calcium-transporting ATPase 1-like [K05850; EC 7.2.2.10]
* RGS2 (100930005): regulator of G-protein signaling 2 [K18154]
* GTF2I (100919341): general transcription factor II-I isoform X1 [K03121]
* PLCB3 (100922938): 1-phosphatidylinositol 4,5-bisphosphate phosphodiesterase beta-3 [K05858; EC 3.1.4.11]
* PLCB2 (100929015): 1-phosphatidylinositol 4,5-bisphosphate phosphodiesterase beta-2 isoform X1 [K05858; EC 3.1.4.11]
* PLCB4 (100934049): 1-phosphatidylinositol 4,5-bisphosphate phosphodiesterase beta-4 isoform X1 [K05858; EC 3.1.4.11]
* PLCB1 (100934311): 1-phosphatidylinositol 4,5-bisphosphate phosphodiesterase beta-1 isoform X1 [K05858; EC 3.1.4.11]
* ITPR1 (100918532): inositol 1,4,5-trisphosphate receptor type 1 isoform X7 [K04958]
* ITPR2 (100921270): inositol 1,4,5-trisphosphate receptor type 2 [K04959]
* ITPR3 (100916996): inositol 1,4,5-trisphosphate receptor type 3 isoform X2 [K04960]
* IRAG1 (100918494): protein MRVI1 isoform X1 [K12337]
* PLN (100921965): cardiac phospholamban [K05852]
* ATP2A1 (100918964): sarcoplasmic/endoplasmic reticulum calcium ATPase 1 isoform X1 [K05853; EC 7.2.2.10]
* ATP2A2 (100922099): sarcoplasmic/endoplasmic reticulum calcium ATPase 2 isoform X1 [K05853; EC 7.2.2.10]
* ATP2A3 (105750215): sarcoplasmic/endoplasmic reticulum calcium ATPase 3 [K05853; EC 7.2.2.10]
* RHOA (100921931): transforming protein RhoA [K04513]
* ROCK1 (100916611): rho-associated protein kinase 1 isoform X1 [K04514; EC 2.7.11.39]
* ROCK2 (100916865): rho-associated protein kinase 2 isoform X1 [K17388; EC 2.7.11.39]
* PPP1R12A (100926931): protein phosphatase 1 regulatory subunit 12A isoform X1 [K06270]
* PPP1CA (100915116): serine/threonine-protein phosphatase PP1-alpha catalytic subunit [K06269; EC 3.1.3.16]
* PPP1CC (100920526): serine/threonine-protein phosphatase PP1-gamma catalytic subunit isoform X1 [K06269; EC 3.1.3.16]
* PPP1CB (100930570): serine/threonine-protein phosphatase PP1-beta catalytic subunit [K06269; EC 3.1.3.16]
* CALM2 (100920429): calmodulin-2 [K02183]
* CALML4 (100925046): calmodulin-like protein 4 [K02183]
* CALM1 (100929017): calmodulin-1 isoform X2 [K02183]
* CALM3 (100935134): calmodulin-3 isoform X1 [K02183]
* 105750699: calmodulin-A [K02183]
* 116419081: calmodulin [K02183]
* 116423459: calmodulin-like [K02183]
* 116423460: calmodulin-like [K02183]
* MYLK4 (100918090): myosin light chain kinase family member 4 isoform X1 [K00907; EC 2.7.11.18]
* MYLK3 (100925131): myosin light chain kinase 3 isoform X1 [K00907; EC 2.7.11.18]
* MYL9 (100917897): myosin regulatory light polypeptide 9 [K12755]
* CNGA1 (100932724): LOW QUALITY PROTEIN: cGMP-gated cation channel alpha-1 [K04948]
* CNGB1 (111721454): cyclic nucleotide-gated cation channel beta-1 [K04952]
* ADCY1 (100922193): adenylate cyclase type 1 [K08041; EC 4.6.1.1]
* ADCY2 (100922434): adenylate cyclase type 2 [K08042; EC 4.6.1.1]
* ADCY3 (100925657): adenylate cyclase type 3 [K08043; EC 4.6.1.1]
* ADCY4 (100920243): adenylate cyclase type 4 isoform X1 [K08044; EC 4.6.1.1]
* ADCY6 (100932634): adenylate cyclase type 6 isoform X1 [K08046; EC 4.6.1.1]
* ADCY7 (100929278): adenylate cyclase type 7 isoform X3 [K08047; EC 4.6.1.1]
* ADCY8 (100923926): adenylate cyclase type 8 isoform X1 [K08048; EC 4.6.1.1]
* ADCY9 (100926025): adenylate cyclase type 9 isoform X2 [K08049; EC 4.6.1.1]
* PDE2A (100926997): cGMP-dependent 3',5'-cyclic phosphodiesterase [K18283; EC 3.1.4.17]
* PDE3A (100923530): cGMP-inhibited 3',5'-cyclic phosphodiesterase A isoform X1 [K19021; EC 3.1.4.17]
* PDE3B (100934547): cGMP-inhibited 3',5'-cyclic phosphodiesterase B isoform X1 [K13296; EC 3.1.4.17]
* PDE5A (100916226): cGMP-specific 3',5'-cyclic phosphodiesterase isoform X1 [K13762; EC 3.1.4.35]
* GUCY1A1 (100928661): guanylate cyclase soluble subunit alpha-1 [K12318; EC 4.6.1.2]
* GUCY1A2 (100929308): guanylate cyclase soluble subunit alpha-2 [K12318; EC 4.6.1.2]
* GUCY1B1 (100931427): guanylate cyclase soluble subunit beta-1 isoform X2 [K12319; EC 4.6.1.2]
* 100932257: guanylate cyclase soluble subunit beta-2-like [K12319; EC 4.6.1.2]
* KNG1 (100931404): kininogen-1 isoform X1 [K03898]
* BDKRB2 (100918161): B2 bradykinin receptor [K03916]
* OPRD1 (100916457): delta-type opioid receptor [K04213]
* ADORA1 (100921347): adenosine receptor A1 isoform X1 [K04265]
* ADORA3 (100916824): adenosine receptor A3 isoform X1 [K04268]
* GNAI2 (100914706): guanine nucleotide-binding protein G(i) subunit alpha-2 [K04630]
* GNAI1 (100916740): guanine nucleotide-binding protein G(i) subunit alpha-1 isoform X1 [K04630]
* GNAI3 (100928725): guanine nucleotide-binding protein G(i) subunit alpha [K04630]
* INSR (100929204): insulin receptor isoform X1 [K04527; EC 2.7.10.1]
* IRS1 (100918116): insulin receptor substrate 1 [K16172]
* IRS2 (100924829): insulin receptor substrate 2 [K07187]
* IRS4 (100931354): insulin receptor substrate 4 [K07187]
* PIK3CG (100925455): phosphatidylinositol 4,5-bisphosphate 3-kinase catalytic subunit gamma isoform [K21289; EC 2.7.1.153]
* PIK3R5 (100931238): phosphoinositide 3-kinase regulatory subunit 5 isoform X1 [K21290]
* AKT3 (100913262): RAC-gamma serine/threonine-protein kinase [K04456; EC 2.7.11.1]
* AKT1 (100917987): RAC-alpha serine/threonine-protein kinase [K04456; EC 2.7.11.1]
* AKT2 (100925440): RAC-beta serine/threonine-protein kinase [K04456; EC 2.7.11.1]
* NOS3 (100913437): nitric oxide synthase, endothelial [K13242; EC 1.14.13.39]
* ADRB1 (116421895): beta-1 adrenergic receptor [K04141]
* ADRB2 (100928854): beta-2 adrenergic receptor [K04142]
* ADRB3 (100935351): beta-3 adrenergic receptor [K04143]
* PRKCE (100921656): protein kinase C epsilon type isoform X1 [K18050; EC 2.7.11.13]
* KCNJ8 (100917965): ATP-sensitive inward rectifier potassium channel 8 [K05001]
* VDAC1 (100927813): voltage-dependent anion-selective channel protein 1 [K05862]
* VDAC2 (100920408): voltage-dependent anion-selective channel protein 2 [K15040]
* VDAC3 (100923123): voltage-dependent anion-selective channel protein 3 isoform X2 [K15041]
* SLC25A4 (100920060): ADP/ATP translocase 1 [K05863]
* SLC25A31 (100929945): ADP/ATP translocase 4 [K05863]
* SLC25A6 (116422319): ADP/ATP translocase 3 [K05863]
* PPIF (100925120): peptidyl-prolyl cis-trans isomerase F, mitochondrial [K09565; EC 5.2.1.8]
* CREB1 (100913327): cyclic AMP-responsive element-binding protein 1 isoform X1 [K05870]
* ATF2 (100914193): cyclic AMP-dependent transcription factor ATF-2 isoform X3 [K04450]
* ATF4 (100913697): cyclic AMP-dependent transcription factor ATF-4 [K04374]
* CREB3L1 (100913890): cyclic AMP-responsive element-binding protein 3-like protein 1 [K09048]
* CREB3 (100916355): cyclic AMP-responsive element-binding protein 3 [K09048]
* CREB3L3 (100917654): cyclic AMP-responsive element-binding protein 3-like protein 3 isoform X1 [K09048]
* CREB3L4 (100923082): cyclic AMP-responsive element-binding protein 3-like protein 4 [K09048]
* CREB3L2 (100926416): cyclic AMP-responsive element-binding protein 3-like protein 2 [K09048]
* CREB5 (100922067): cyclic AMP-responsive element-binding protein 5 isoform X1 [K09047]
* ATF6B (100932966): cyclic AMP-dependent transcription factor ATF-6 beta isoform X1 [K09049]
* BAD (100923199): bcl2-associated agonist of cell death isoform X1 [K02158]
* VASP (100931658): vasodilator-stimulated phosphoprotein isoform X1 [K06274]
* RAF1 (100935202): RAF proto-oncogene serine/threonine-protein kinase isoform X2 [K04366; EC 2.7.11.1]
* MAP2K1 (100921899): dual specificity mitogen-activated protein kinase kinase 1 isoform X1 [K04368; EC 2.7.12.2]
* MAP2K2 (100917396): dual specificity mitogen-activated protein kinase kinase 2 isoform X1 [K04369; EC 2.7.12.2]
* MAPK1 (100913231): mitogen-activated protein kinase 1 isoform X1 [K04371; EC 2.7.11.24]
* MAPK3 (100934330): mitogen-activated protein kinase 3 [K04371; EC 2.7.11.24]
